One subsystem of EMBL GEMs Methylobacterium phyllostachyos BL47, a genome-scale metabolic model of Methylobacterium phyllostachyos BL47: 4 reactions and 3 genes.
The model file names no subsystems; reactions are grouped by the subsystem or pathway that their identifiers have in BiGG, VMH, KEGG or MetaCyc, so a group may be only a fragment of its pathway.

1. Benzoylsuccinyl-CoA thiolase
   Coenzyme A + 4 H+ + O-Succinylbenzoyl-CoA <=> Succinyl-CoA + Benzoyl-CoA  (cytosol)

2. Succinyl:benzoate CoA transferase
   4 H+ + Succinyl-CoA + Benzoate <=> Succinate + Benzoyl-CoA  (cytosol)

3. Succinyl:4-hydroxybenzoate CoA transferase
   4-Hydroxybenzoate + Succinyl-CoA <=> Succinate + 4 hydroxybenoyl CoA  (cytosol)

4. 4-hydroxybenzoylCoA reducatse
   6 H+ + 4 hydroxybenoyl CoA + Ferredoxin (reduced form 4:2) => H2O + Benzoyl-CoA + Ferredoxin (oxidized form 4:2)  (cytosol)
   Genes: WP_091718303.1 and WP_091718305.1 and WP_091718307.1

Genes: WP_091718303.1, WP_091718305.1, WP_091718307.1

Subsystem: Aromatic Compound degradation